AGORA2 Clostridium acetobutylicum ATCC 824: Nucleotide interconversion
Organism: Clostridium acetobutylicum ATCC 824
60 reactions and 36 genes.

1. deoxycytidine kinase (ADAD), EC 2.7.1.74
   ATP + Deoxycytidine <=> ADP + dCMP + H+  (cytosol)

2. Cytidylate Kinase (dCMP) (CYTK2), EC 2.7.4.13, 2.7.4.14, 2.7.4.25
   ATP + dCMP <=> ADP + dCDP  (cytosol)
   Genes: g.602.peg.1470
   Rhea 25097; KEGG R01665; MetaNetX MNXR97053

3. adenylate kinase (dCTP) (ADK8)
   AMP + dCTP <=> ADP + dCDP  (cytosol)
   Genes: 272562.8.3295_17.peg

4. Adenylate Kinase (ADK1), EC 2.7.4.3
   AMP + ATP <=> 2 ADP  (cytosol)
   Genes: 272562.8.3295_17.peg
   Rhea 12976; KEGG R00127; MetaNetX MNXR95450

5. adenylate kinase (dTTP) (ADK10)
   AMP + dTTP <=> ADP + dTDP  (cytosol)
   Genes: 272562.8.3295_17.peg

6. adenylate kinase (Inorganic triphosphate) (ADK2), EC 2.7.4.3
   AMP + triphosphate(5-) <=> ADP + Diphosphate  (cytosol)
   Genes: g.602.peg.2791
   MetaNetX MNXR480

7. Adentylate Kinase (GTP) (ADK3), EC 2.7.4.10, 2.7.4.4
   AMP + GTP <=> ADP + GDP  (cytosol)
   Genes: 272562.8.3295_17.peg
   MetaNetX MNXR95452

8. Adenylate Cyclase (ADNCYC), EC 4.6.1.1
   ATP => 3,5-cyclic AMP(1-) + Diphosphate  (cytosol)
   Genes: g.602.peg.3321 or g.602.peg.3321
   Rhea 15392; KEGG R00089; MetaNetX MNXR95444

9. ADPribose Diphosphatase (ADPRDP), EC 3.6.1.13
   ADPribose + H2O => AMP + 2 H+ + alpha-D-Ribose 5-phosphate  (cytosol)
   Genes: g.602.peg.1019 or g.602.peg.3583
   MetaNetX MNXR95480

10. Adenylyl-Selenate Kinase (ADSELK), EC 2.7.1.25
   Adenylylselenate + ATP => 3-Phosphoadenylylselenate + ADP + H+  (cytosol)
   Genes: 272562.1.peg.277
   MetaNetX MNXR68294

11. 3, 5-Bisphosphate Nucleotidase (BPNT), EC 3.1.3.7, 3.1.3.97
   H2O + adenosine 3,5-bismonophosphate(4-) => AMP + phosphate  (cytosol)
   Rhea 10043; KEGG R00188; MetaNetX MNXR96321

12. ATPcytidine 5-Phosphotransferase (CYTDK1), EC 2.7.1.213, 2.7.1.48
   ATP + Cytidine => ADP + CMP + H+  (cytosol)
   Genes: g.602.peg.3297
   Rhea 24677; KEGG R00513; MetaNetX MNXR97041

13. cytidine kinase (GTP) (CYTDK2), EC 2.7.1.213, 2.7.1.48
   Cytidine + GTP => CMP + GDP + H+  (cytosol)
   Genes: g.602.peg.3297
   Rhea 28165; KEGG R00517; MetaNetX MNXR97042

14. ITPcytidine 5-phosphotransferase (CYTDK3), EC 2.7.4.14
   Cytidine + ITP(3-) => CMP + H+ + IDP(3-)  (cytosol)
   Genes: g.602.peg.1470
   MetaNetX MNXR73711

15. Cytidylate Kinase (CMP) (CYTK1), EC 2.7.4.14, 2.7.4.25
   ATP + CMP <=> ADP + CDP  (cytosol)
   Genes: g.602.peg.1470
   Rhea 11603; KEGG R00512; MetaNetX MNXR97047

16. adenylate kinase (CTP) (ADK5)
   AMP + CTP <=> ADP + CDP  (cytosol)
   Genes: 272562.8.3295_17.peg

17. Ribonucleoside-Diphosphate Reductase (CDP) (RNDR3), EC 1.17.4.1
   CDP + Reduced thioredoxin => dCDP + H2O + Oxidized thioredoxin  (cytosol)
   Genes: g.602.peg.2936 or g.602.peg.2975
   KEGG R02024; MetaNetX MNXR104064

18. Deoxyguanylate Kinase (dGMP:ATP) (DGK1), EC 2.7.4.12, 2.7.4.13, 2.7.4.8
   ATP + dGMP <=> ADP + dGDP  (cytosol)
   Genes: (g.602.peg.3441 or g.602.peg.1738) or (g.602.peg.3441 or g.602.peg.1738)
   Rhea 12700; KEGG R02090; MetaNetX MNXR97320

19. adenylate kinase (dGTP) (ADK9)
   AMP + dGTP <=> ADP + dGDP  (cytosol)
   Genes: 272562.8.3295_17.peg

20. Deoxyuridine Kinase (ATP:Deoxyuridine) (DURIK1), EC 2.7.1.145, 2.7.1.21
   ATP + Deoxyuridine => ADP + dUMP + H+  (cytosol)
   Genes: g.602.peg.2332
   Rhea 28209; KEGG R02099; MetaNetX MNXR97817

21. Thymidylate Synthase (TMDS), EC 2.1.1.45
   dUMP + 5,10-Methylenetetrahydrofolate => 7,8-Dihydrofolate + dTMP  (cytosol)
   Genes: 272562.8.3187_20.peg
   KEGG R02101; MetaNetX MNXR104889

22. DTMP Kinase (DTMPK), EC 2.7.4.12, 2.7.4.13, 2.7.4.9
   ATP + dTMP => ADP + dTDP  (cytosol)
   Rhea 13520; KEGG R02094; MetaNetX MNXR97804

23. ATP:dUMP Phosphotransferase (URIDK3), EC 3.2.1.18
   ATP + dUMP <=> ADP + dUDP  (cytosol)
   Genes: g.602.peg.3441 or g.602.peg.1738
   MetaNetX MNXR70065

24. adenylate kinase (dUTP) (ADK11)
   AMP + dUTP <=> ADP + dUDP  (cytosol)
   Genes: 272562.8.3295_17.peg

25. Deoxyuridine Phosphorylase (DURIPP), EC 2.4.2.1, 2.4.2.2, 2.4.2.3, 2.4.2.4
   Deoxyuridine + phosphate <=> 2-Deoxy-D-ribose 1-phosphate + uracil  (cytosol)
   Genes: g.602.peg.1852 or g.602.peg.353
   Rhea 22827; KEGG R02484; MetaNetX MNXR97818

26. 5-Nucleotidase (dAMP) (NTD6), EC 3.1.3.5, 3.1.3.89
   dAMP(2-) + H2O => 2-deoxyadenosine + phosphate  (cytosol)
   Genes: g.602.peg.1804 or g.602.peg.3866
   Rhea 29374; KEGG R02088; MetaNetX MNXR102036

27. Deoxyadenosine Deaminase (DADA), EC 3.5.4.4
   2-deoxyadenosine + H2O + H+ => Deoxyinosine + Ammonium  (cytosol)
   Genes: g.602.peg.2402
   Rhea 28193; KEGG R02556; MetaNetX MNXR97076

28. 5-Nucleotidase (AMP) (NTD7), EC 3.1.3.5
   AMP + H2O => Adenosine + phosphate  (cytosol)
   Genes: g.602.peg.1804 or g.602.peg.3866
   Rhea 29378; KEGG R00183; MetaNetX MNXR102037

29. Adenosine Kinase (ADNK1), EC 2.7.1.20, 2.7.1.74
   Adenosine + ATP => ADP + AMP + H+  (cytosol)
   Genes: g.602.peg.930
   Rhea 20827; KEGG R00185; MetaNetX MNXR95456

30. Purine-Nucleoside Phosphorylase (Adenosine) (PUNP1), EC 2.4.2.1
   Adenosine + phosphate <=> Adenine + alpha-D-Ribose 1-phosphate  (cytosol)
   Genes: g.602.peg.1852
   Rhea 27645; KEGG R01561; MetaNetX MNXR103343

31. adenine deaminase (ADD), EC 3.5.4.2
   Adenine + H2O + H+ => Hypoxanthine + Ammonium  (cytosol)
   Genes: g.602.peg.998
   Rhea 23691; KEGG R01244; MetaNetX MNXR95443

32. Purine-Nucleoside Phosphorylase (Xanthosine) (PUNP7), EC 2.4.2.-, 2.4.2.1
   phosphate + xanthosine <=> alpha-D-Ribose 1-phosphate + Xanthine  (cytosol)
   Genes: g.602.peg.1852
   Rhea 27641; KEGG R02297; MetaNetX MNXR103349

33. 5-Nucleotidase (dGMP) (NTD8), EC 3.1.3.5, 3.1.3.89
   dGMP + H2O => Deoxyguanosine + phosphate  (cytosol)
   Genes: g.602.peg.1804 or g.602.peg.3866
   Rhea 29382; KEGG R01968; MetaNetX MNXR102038

34. Ribonucleoside-Diphosphate Reductase (ADP) (RNDR1), EC 1.17.4.1
   ADP + Reduced thioredoxin => dADP + H2O + Oxidized thioredoxin  (cytosol)
   Genes: g.602.peg.2936 or g.602.peg.2975
   KEGG R02017; MetaNetX MNXR104060

35. adenylate kinase (dATP) (ADK7)
   AMP + dATP <=> ADP + dADP  (cytosol)
   Genes: 272562.8.3295_17.peg

36. guanylate kinase (GMPdATP) (GK2), EC 2.7.4.8
   dATP + GMP <=> dADP + GDP  (cytosol)
   Genes: g.602.peg.3441 or g.602.peg.1738
   MetaNetX MNXR69139

37. ATP:AMP Phosphotransferase Ec:2.7.4.11 (r0345)
   ATP + dAMP(2-) <=> ADP + dADP  (cytosol)
   Genes: g.602.peg.2791
   MetaNetX MNXR68634

38. Ribonucleoside-Diphosphate Reductase (GDP) (RNDR2), EC 1.17.4.1
   GDP + Reduced thioredoxin => dGDP + H2O + Oxidized thioredoxin  (cytosol)
   Genes: g.602.peg.2936 or g.602.peg.2975
   KEGG R02019; MetaNetX MNXR104062

39. Ribonucleoside-Diphosphate Reductase (UDP) (RNDR4), EC 1.17.4.1
   Reduced thioredoxin + UDP => dUDP + H2O + Oxidized thioredoxin  (cytosol)
   Genes: g.602.peg.2936 or g.602.peg.2975
   KEGG R02018; MetaNetX MNXR104066

40. ribonucleoside-triphosphate reductase (ATP) (RNTR1), EC 1.17.4.2
   ATP + Reduced thioredoxin => dATP + H2O + Oxidized thioredoxin  (cytosol)
   Genes: g.602.peg.3042 or g.602.peg.220
   KEGG R02014; MetaNetX MNXR104070

41. ribonucleoside-triphosphate reductase (GTP) (RNTR2), EC 1.17.4.2
   GTP + Reduced thioredoxin => dGTP + H2O + Oxidized thioredoxin  (cytosol)
   Genes: g.602.peg.3042 or g.602.peg.220
   KEGG R02020; MetaNetX MNXR104073

42. Sulfate Adenylyltransferase (SADT), EC 2.7.7.4
   ATP + H+ + sulfate => 5-adenylyl sulfate(2-) + Diphosphate  (cytosol)
   Genes: 272562.8.293_10.peg or 272562.8.294_9.peg
   KEGG R00529; MetaNetX MNXR104240

43. Adenylyl-Sulfate Kinase (ADSK), EC 2.7.1.25
   5-adenylyl sulfate(2-) + ATP => ADP + H+ + Phosphoadenosine phosphosulfate  (cytosol)
   Genes: 272562.8.287.peg
   Rhea 24155; KEGG R00509; MetaNetX MNXR95159

44. Thymidine Kinase (ATP:Thymidine) (TMDK1), EC 2.7.1.145, 2.7.1.21
   ATP + Thymidine => ADP + dTMP + H+  (cytosol)
   Genes: g.602.peg.2332
   KEGG R01567; MetaNetX MNXR104885

45. UMP Kinase (UMPK), EC 2.7.4.14, 2.7.4.22, 2.7.4.4
   ATP + UMP <=> ADP + UDP  (cytosol)
   Genes: 272562.1.peg.1943
   KEGG R00158; MetaNetX MNXR105118

46. Adenylosuccinate Synthase (ADSS), EC 6.3.4.4
   L-aspartate + GTP + IMP => N6-(1,2-Dicarboxyethyl)-AMP + GDP + 2 H+ + phosphate  (cytosol)
   Genes: 272562.8.3782.peg
   Rhea 15756; KEGG R01135; MetaNetX MNXR95495

47. CTP Synthase (NH3) (CTPS1), EC 6.3.4.2
   ATP + Ammonium + UTP => ADP + CTP + 2 H+ + phosphate  (cytosol)
   Genes: g.602.peg.2949 or g.602.peg.790
   Rhea 16600; KEGG R00571; MetaNetX MNXR96944

48. dCTP deaminase (DCTPD2), EC 3.5.4.13
   CTP + H2O + H+ => Ammonium + UTP  (cytosol)
   Genes: g.602.peg.1610
   MetaNetX MNXR82167

49. UTPcytidine 5-phosphotransferase (CYTDK4), EC 2.7.1.48
   Cytidine + UTP => CMP + H+ + UDP  (cytosol)
   Genes: g.602.peg.3297
   MetaNetX MNXR73672

50. ribonucleoside-triphosphate reductase (UTP) (RNTR4), EC 1.17.4.2
   Reduced thioredoxin + UTP => dUTP + H2O + Oxidized thioredoxin  (cytosol)
   Genes: g.602.peg.220 or g.602.peg.3042
   KEGG R02023; MetaNetX MNXR104079

51. Uridine triphosphate:AMP phosphotransferase (UTPATPT), EC 2.7.4.10
   AMP + UTP <=> ADP + UDP  (cytosol)
   Genes: 272562.8.3295_17.peg
   MetaNetX MNXR73615

52. ribonucleoside-triphosphate reductase (CTP) (RNTR3), EC 1.17.4.2
   CTP + Reduced thioredoxin => dCTP + H2O + Oxidized thioredoxin  (cytosol)
   Genes: g.602.peg.3042 or g.602.peg.220
   KEGG R02022; MetaNetX MNXR104076

53. dCTP deaminase (DCTPD), EC 3.5.4.13
   dCTP + H2O + H+ => dUTP + Ammonium  (cytosol)
   Genes: g.602.peg.1610
   Rhea 22683; KEGG R02325; MetaNetX MNXR97201

54. Guanylate Kinase (GMP:ATP) (GK1), EC 2.7.4.8
   ATP + GMP <=> ADP + GDP  (cytosol)
   Genes: (g.602.peg.3441 or g.602.peg.1738) or (g.602.peg.3441 or g.602.peg.1738)
   Rhea 20783; KEGG R00332; MetaNetX MNXR100144

55. GMP Reductase (GMPR), EC 1.7.1.7
   GMP + 2 H+ + NADPH => IMP + NADP+ + Ammonium  (cytosol)
   Genes: 272562.8.3655.peg
   Rhea 17188; KEGG R01134; MetaNetX MNXR100382

56. IMP Dehydrogenase (IMPD), EC 1.1.1.205
   H2O + IMP + NAD+ => H+ + NADH + Xanthosine 5-phosphate  (cytosol)
   Genes: 272562.8.2890_19.peg
   Rhea 11711; KEGG R01130; MetaNetX MNXR100830

57. GMP Synthase (GMPS2), EC 6.3.5.2
   ATP + L-glutamine + H2O + Xanthosine 5-phosphate => AMP + L-glutamate + GMP + 2 H+ + Diphosphate  (cytosol)
   Genes: 272562.8.2891_17.peg or 272562.8.881_17.peg
   Rhea 11683; KEGG R01231; MetaNetX MNXR100384

58. 5-Nucleotidase (GMP) (NTD9), EC 3.1.3.5
   GMP + H2O => Guanosine + phosphate  (cytosol)
   Genes: g.602.peg.3866 or g.602.peg.1804
   Rhea 27717; KEGG R01227; MetaNetX MNXR100381

59. Guanosine Aminohydrolase (r1384), EC 3.5.4.15
   Guanosine + H2O + H+ <=> Ammonium + xanthosine  (cytosol)
   Genes: g.602.peg.414
   KEGG R02145; MetaNetX MNXR105466

60. 5-Nucleotidase (XMP) (NTD10), EC 3.1.3.5
   H2O + Xanthosine 5-phosphate => phosphate + xanthosine  (cytosol)
   Genes: g.602.peg.3866 or g.602.peg.1804
   Rhea 28533; KEGG R02719; MetaNetX MNXR102029